Type IVB secretion/DNA transfer system in Porifericola rhodea NBRC 107748

Genome GCF_030506305.1 (Bacteroidota); 1 of 7 orthologous groups present.

- DotG, Type IVB secretion/DNA transfer system protein DotG/IcmE, contains pentapeptide repeats (COG1357): PZB74_RS03435 (WP_302240793.1, 280 aa), PZB74_RS14230 (WP_302237122.1, 190 aa)
Not found in this genome: DotC (COG6034), DotD (COG6035), DotE (COG6036), DotF (COG6037), DotH (COG6038), DotN (COG6039)
